Fatty Acid Degradation in Psychrobacter alimentarius PAMC 27889
Subsystem of EMBL GEMs Psychrobacter alimentarius PAMC 27889, a genome-scale metabolic model of Psychrobacter alimentarius PAMC 27889. It holds 3 reactions and 4 genes.
The model file names no subsystems; reactions are grouped by the subsystem or pathway that their identifiers have in BiGG, VMH, KEGG or MetaCyc, so a group may be only a fragment of its pathway.

1. Acyl-CoA dehydrogenase (butanoyl-CoA) (ACOAD1), EC 1.3.99.2
   Crotonoyl-CoA + H+ + NADH → Butanoyl-CoA + NAD+  (cytosol)
   Genes: A3K91_RS06455 [WP_062844526_1] or A3K91_RS07680 [WP_062844732_1]

2. Acyl-CoA dehydrogenase (hexanoyl-CoA) (ACOAD2), EC 1.3.1.44
   H+ + Trans-Hex-2-enoyl-CoA + NADH → Hexanoyl-CoA (n-C6:0CoA) + NAD+  (cytosol)
   Genes: A3K91_RS06455 [WP_062844526_1] or A3K91_RS07680 [WP_062844732_1] or A3K91_RS11845 [WP_084387347_1]

3. Fatty acid  CoA ligase  tetradecanoate (FACOAL140)
   ATP + CoA + Tetradecanoate (n-C14:0) → AMP + Diphosphate + Tetradecanoyl-CoA (n-C14:0CoA)  (cytosol)
   Genes: A3K91_RS01970 [WP_062843781_1]